One subsystem of AGORA2 Lactobacillus gasseri ERR2221406, a genome-scale metabolic model of Lactobacillus gasseri ERR2221406, version 2.01: 134 reactions and 103 genes (part 2 of 2).
Reactions are grouped by the subsystem they have in other AGORA2 strains.

- ATP [cytoplasm] + Glycylphenylalanine [extracellular] + Water [cytoplasm] => ADP [cytoplasm] + Glycylphenylalanine [cytoplasm] + proton [cytoplasm] + hydrogenphosphate [cytoplasm]. Glycyl-L-phenylalanine transport via ABC system, encoded by ERR2221406.contigs.RAST.CDS.1222 or ERR2221406.contigs.RAST.CDS.1224 or ERR2221406.contigs.RAST.CDS.1221 or ERR2221406.contigs.RAST.CDS.1175 or ERR2221406.contigs.RAST.CDS.306 or ERR2221406.contigs.RAST.CDS.1226 or ERR2221406.contigs.RAST.CDS.1225. MetaNetX MNXR29610.
- ATP [cytoplasm] + Glycylproline [extracellular] + Water [cytoplasm] => ADP [cytoplasm] + Glycylproline [cytoplasm] + proton [cytoplasm] + hydrogenphosphate [cytoplasm]. Glycyl-L-proline transport via ABC system, encoded by ERR2221406.contigs.RAST.CDS.1222 or ERR2221406.contigs.RAST.CDS.1224 or ERR2221406.contigs.RAST.CDS.1221 or ERR2221406.contigs.RAST.CDS.1225 or ERR2221406.contigs.RAST.CDS.1226 or ERR2221406.contigs.RAST.CDS.306 or ERR2221406.contigs.RAST.CDS.1175. MetaNetX MNXR27780.
- ATP [cytoplasm] + Glycyl-L-tyrosine [extracellular] + Water [cytoplasm] => ADP [cytoplasm] + Glycyl-L-tyrosine [cytoplasm] + proton [cytoplasm] + hydrogenphosphate [cytoplasm]. Glycyl-L-tyrosine transport via ABC system, encoded by ERR2221406.contigs.RAST.CDS.1222 or ERR2221406.contigs.RAST.CDS.1224 or ERR2221406.contigs.RAST.CDS.1221 or ERR2221406.contigs.RAST.CDS.1225 or ERR2221406.contigs.RAST.CDS.1226 or ERR2221406.contigs.RAST.CDS.306 or ERR2221406.contigs.RAST.CDS.1175. MetaNetX MNXR29611.
- Glycine [extracellular] + proton [extracellular] <=> Glycine [cytoplasm] + proton [cytoplasm]. Glycine Reversible Transport via Proton Symport, encoded by ERR2221406.contigs.RAST.CDS.797 or ERR2221406.contigs.RAST.CDS.259. MetaNetX MNXR100368.
- Guanine [extracellular] + proton [extracellular] => Guanine [cytoplasm] + proton [cytoplasm]. guanine transport in via proton symport, no gene assigned.
- Water [extracellular] <=> Water [cytoplasm]. H2O Transport via Diffusion, no gene assigned. MetaNetX MNXR98641.
- ATP [cytoplasm] + Water [cytoplasm] + Protoheme [extracellular] => ADP [cytoplasm] + proton [cytoplasm] + Protoheme [cytoplasm] + hydrogenphosphate [cytoplasm]. Heme transport via ABC system (EC 3.6.3.41), no gene assigned. MetaNetX MNXR76153.
- ATP [cytoplasm] + Water [cytoplasm] + Hg2+ [cytoplasm] => ADP [cytoplasm] + proton [cytoplasm] + Hg2+ [extracellular] + hydrogenphosphate [cytoplasm]. Mercury (Hg+2) ABC transporter, encoded by ERR2221406.contigs.RAST.CDS.1501 or ERR2221406.contigs.RAST.CDS.983 or ERR2221406.contigs.RAST.CDS.921. MetaNetX MNXR2956.
- proton [extracellular] + L-histidine [extracellular] <=> proton [cytoplasm] + L-histidine [cytoplasm]. L-histidine reversible transport via proton symport, no gene assigned. MetaNetX MNXR2972.
- Hypoxanthine [extracellular] <=> Hypoxanthine [cytoplasm]. Hypoxanthine Transport, encoded by ERR2221406.contigs.RAST.CDS.932 or ERR2221406.contigs.RAST.CDS.934 or ERR2221406.contigs.RAST.CDS.937. MetaNetX MNXR100749.
- proton [extracellular] + L-isoleucine [extracellular] <=> proton [cytoplasm] + L-isoleucine [cytoplasm]. L-isoleucine reversible transport via proton symport, encoded by ERR2221406.contigs.RAST.CDS.1539 or ERR2221406.contigs.RAST.CDS.850 or ERR2221406.contigs.RAST.CDS.1526. MetaNetX MNXR3095.
- proton [extracellular] + Inosine [extracellular] => proton [cytoplasm] + Inosine [cytoplasm]. inosine transport in via proton symport, irreversible, no gene assigned.
- Lactose [extracellular] + Phosphoenolpyruvate [cytoplasm] => Lactose 6-phosphate [cytoplasm] + Pyruvate [cytoplasm]. Lactose transport via PEP:Pyr PTS (EC 2.8.3.1), encoded by ERR2221406.contigs.RAST.CDS.635 or ERR2221406.contigs.RAST.CDS.1050 or ERR2221406.contigs.RAST.CDS.1049 or ERR2221406.contigs.RAST.CDS.634 or ERR2221406.contigs.RAST.CDS.1050 or ERR2221406.contigs.RAST.CDS.635. MetaNetX MNXR3198.
- lithocholate [cytoplasm] + proton [cytoplasm] <=> lithocholate [extracellular] + proton [extracellular]. Lithocholate exporter, no gene assigned.
- proton [extracellular] + L-leucine [extracellular] <=> proton [cytoplasm] + L-leucine [cytoplasm]. L-leucine reversible transport via proton symport, encoded by ERR2221406.contigs.RAST.CDS.1526 or ERR2221406.contigs.RAST.CDS.850 or ERR2221406.contigs.RAST.CDS.1539. MetaNetX MNXR3223.
- ATP [cytoplasm] + Water [cytoplasm] + L-lysine [extracellular] => ADP [cytoplasm] + proton [cytoplasm] + L-lysine [cytoplasm] + hydrogenphosphate [cytoplasm]. L-lysine transport via ABC system (EC 3.6.3.21), no gene assigned. MetaNetX MNXR3354.
- proton [extracellular] + L-lactate [extracellular] <=> proton [cytoplasm] + L-lactate [cytoplasm]. L-Lactate Reversible Transport via Proton Symport, encoded by ERR2221406.contigs.RAST.CDS.356. MetaNetX MNXR101277.
- L-malate [extracellular] + Sodium [extracellular] <=> L-malate [cytoplasm] + Sodium [cytoplasm]. na1[c]/malate symporter, encoded by ERR2221406.contigs.RAST.CDS.1054. MetaNetX MNXR27594.
- proton [extracellular] + L-malate [extracellular] <=> proton [cytoplasm] + L-malate [cytoplasm]. L-malate reversible transport via proton symport, encoded by ERR2221406.contigs.RAST.CDS.1054. MetaNetX MNXR3409.
- ATP [cytoplasm] + Water [cytoplasm] + Maltohexaose [extracellular] => ADP [cytoplasm] + proton [cytoplasm] + Maltohexaose [cytoplasm] + hydrogenphosphate [cytoplasm]. maltohexaose transport via ABC system, encoded by ERR2221406.contigs.RAST.CDS.515 or ERR2221406.contigs.RAST.CDS.516 or ERR2221406.contigs.RAST.CDS.514. MetaNetX MNXR55687.
- ATP [cytoplasm] + Water [cytoplasm] + maltotriose [extracellular] => ADP [cytoplasm] + proton [cytoplasm] + maltotriose [cytoplasm] + hydrogenphosphate [cytoplasm]. Maltotriose transport via ABC system (EC 3.6.3), encoded by ERR2221406.contigs.RAST.CDS.516 and ERR2221406.contigs.RAST.CDS.515 and unknown gene and ERR2221406.contigs.RAST.CDS.514. MetaNetX MNXR55689.
- ATP [cytoplasm] + Water [cytoplasm] + Maltose [extracellular] => ADP [cytoplasm] + proton [cytoplasm] + Maltose [cytoplasm] + hydrogenphosphate [cytoplasm]. maltose transport via ABC system (EC 3.6.3.19), encoded by ERR2221406.contigs.RAST.CDS.513 or (ERR2221406.contigs.RAST.CDS.516 and ERR2221406.contigs.RAST.CDS.515 and ERR2221406.contigs.RAST.CDS.514). MetaNetX MNXR3403.
- Maltose [extracellular] + Phosphoenolpyruvate [cytoplasm] => Maltose 6-phosphate [cytoplasm] + Pyruvate [cytoplasm]. maltose transport via PEP:Pyr PTS, encoded by ERR2221406.contigs.RAST.CDS.205 and unknown genes. MetaNetX MNXR3404.
- ATP [cytoplasm] + Water [cytoplasm] + D-Mannose [extracellular] => ADP [cytoplasm] + proton [cytoplasm] + D-Mannose [cytoplasm] + hydrogenphosphate [cytoplasm]. mannose transport via ABC transporter, no gene assigned.
- D-Mannose [extracellular] + Phosphoenolpyruvate [cytoplasm] => D-Mannose 6-phosphate [cytoplasm] + Pyruvate [cytoplasm]. D-mannose transport via PEP:Pyr PTS, encoded by ERR2221406.contigs.RAST.CDS.421 or ERR2221406.contigs.RAST.CDS.439 or (ERR2221406.contigs.RAST.CDS.440 and ERR2221406.contigs.RAST.CDS.205 and (ERR2221406.contigs.RAST.CDS.441 or ERR2221406.contigs.RAST.CDS.1082) and (ERR2221406.contigs.RAST.CDS.441 or ERR2221406.contigs.RAST.CDS.783) and unknown gene). MetaNetX MNXR3429.
- ATP [cytoplasm] + Water [cytoplasm] + L-methionyl-L-alanine [extracellular] => ADP [cytoplasm] + proton [cytoplasm] + L-methionyl-L-alanine [cytoplasm] + hydrogenphosphate [cytoplasm]. L-methionyl-L-alanine transport via ABC system, encoded by ERR2221406.contigs.RAST.CDS.1222 or ERR2221406.contigs.RAST.CDS.1224 or ERR2221406.contigs.RAST.CDS.1221 or ERR2221406.contigs.RAST.CDS.1175 or ERR2221406.contigs.RAST.CDS.306 or ERR2221406.contigs.RAST.CDS.1226 or ERR2221406.contigs.RAST.CDS.1225. MetaNetX MNXR79907.
- ATP [cytoplasm] + Water [cytoplasm] + D-Methionine [extracellular] => ADP [cytoplasm] + proton [cytoplasm] + D-Methionine [cytoplasm] + hydrogenphosphate [cytoplasm]. D-methionine transport via ABC system, encoded by unknown gene and ERR2221406.contigs.RAST.CDS.1292 and ERR2221406.contigs.RAST.CDS.1290. MetaNetX MNXR3489.
- ATP [cytoplasm] + Water [cytoplasm] + L-Methionine Sulfoxide [extracellular] => ADP [cytoplasm] + proton [cytoplasm] + L-Methionine Sulfoxide [cytoplasm] + hydrogenphosphate [cytoplasm]. L-methionine S-oxide transport via ABC system, encoded by ERR2221406.contigs.RAST.CDS.1292 and unknown gene and ERR2221406.contigs.RAST.CDS.1290. MetaNetX MNXR3496.
- ATP [cytoplasm] + Water [cytoplasm] + L-methionine-R-sulfoxide [extracellular] => ADP [cytoplasm] + proton [cytoplasm] + L-methionine-R-sulfoxide [cytoplasm] + hydrogenphosphate [cytoplasm]. L-methionine R-oxide transport via ABC system, encoded by ERR2221406.contigs.RAST.CDS.1292 and unknown gene and ERR2221406.contigs.RAST.CDS.1290. MetaNetX MNXR27805.
- ATP [cytoplasm] + Water [cytoplasm] + L-methionine [extracellular] => ADP [cytoplasm] + proton [cytoplasm] + L-methionine [cytoplasm] + hydrogenphosphate [cytoplasm]. L-methionine transport via ABC system, encoded by ERR2221406.contigs.RAST.CDS.1292 and unknown gene and ERR2221406.contigs.RAST.CDS.1290. MetaNetX MNXR3503.
- Menaquinone 7 [extracellular] => Menaquinone 7 [cytoplasm]. Menaquinone secretion (menaquinone 7), no gene assigned. MetaNetX MNXR80882.
- D-Mannitol [extracellular] + Phosphoenolpyruvate [cytoplasm] => D-Mannitol 1-phosphate [cytoplasm] + Pyruvate [cytoplasm]. mannitol transport via PEP:Pyr PTS, encoded by unknown genes and ERR2221406.contigs.RAST.CDS.205 and unknown genes. MetaNetX MNXR38088.
- proton [extracellular] + Mn2+ [extracellular] => proton [cytoplasm] + Mn2+ [cytoplasm]. manganese transport in via proton symport, no gene assigned. MetaNetX MNXR69476.
- proton [cytoplasm] + Nicotinate [cytoplasm] <=> proton [extracellular] + Nicotinate [extracellular]. Nicotinic acid transport by proton symport reversible, no gene assigned.
- proton [extracellular] + Sodium [cytoplasm] => proton [cytoplasm] + Sodium [extracellular]. sodium transport out via proton antiport, encoded by ERR2221406.contigs.RAST.CDS.455 or ERR2221406.contigs.RAST.CDS.982 or ((ERR2221406.contigs.RAST.CDS.455 or ERR2221406.contigs.RAST.CDS.982) and unknown gene).
- Ammonium [extracellular] <=> Ammonium [cytoplasm]. Transport of Ammonium ion (EC 3.2.1.18), no gene assigned. MetaNetX MNXR82602.
- O2 [extracellular] => O2 [cytoplasm]. O2 transport in via diffusion, no gene assigned.
- proton [extracellular] + octadecanoate (n-C18:0) [extracellular] => proton [cytoplasm] + octadecanoate (n-C18:0) [cytoplasm]. Octadecanoate transport via proton symport, no gene assigned. MetaNetX MNXR3943.
- ATP [cytoplasm] + Water [cytoplasm] + Lead [cytoplasm] => ADP [cytoplasm] + proton [cytoplasm] + Lead [extracellular] + hydrogenphosphate [cytoplasm]. Lead (Pb+2) ABC transporter, encoded by ERR2221406.contigs.RAST.CDS.983 or ERR2221406.contigs.RAST.CDS.921 or ERR2221406.contigs.RAST.CDS.1501. MetaNetX MNXR94339.
- proton [extracellular] + L-phenylalanine [extracellular] <=> proton [cytoplasm] + L-phenylalanine [cytoplasm]. L-phenylalanine reversible transport via proton symport, no gene assigned. MetaNetX MNXR29122.
- ATP [cytoplasm] + Water [cytoplasm] + hydrogenphosphate [extracellular] => ADP [cytoplasm] + proton [cytoplasm] + 2 hydrogenphosphate [cytoplasm]. phosphate transport via ABC system (EC 3.6.3.27), encoded by ERR2221406.contigs.RAST.CDS.1122 and ERR2221406.contigs.RAST.CDS.1124 and (ERR2221406.contigs.RAST.CDS.1126 or ERR2221406.contigs.RAST.CDS.1125) and ERR2221406.contigs.RAST.CDS.1123. MetaNetX MNXR4293.
- Sodium [extracellular] + (R)-Pantothenate [extracellular] => Sodium [cytoplasm] + (R)-Pantothenate [cytoplasm]. Pantothenate sodium symporter, no gene assigned. MetaNetX MNXR103054.
- ATP [cytoplasm] + Water [cytoplasm] + L-proline [extracellular] => ADP [cytoplasm] + proton [cytoplasm] + hydrogenphosphate [cytoplasm] + L-proline [cytoplasm]. L-proline transport via ABC system, encoded by ERR2221406.contigs.RAST.CDS.1155 or ERR2221406.contigs.RAST.CDS.1156. MetaNetX MNXR4453.
- ATP [cytoplasm] + Water [cytoplasm] + Putrescine [extracellular] => ADP [cytoplasm] + proton [cytoplasm] + hydrogenphosphate [cytoplasm] + Putrescine [cytoplasm]. Putrescine-ABC transport (EC 3.6.3.31), encoded by (ERR2221406.contigs.RAST.CDS.1809 or ERR2221406.contigs.RAST.CDS.1067) and (ERR2221406.contigs.RAST.CDS.1808 or ERR2221406.contigs.RAST.CDS.1066) and (ERR2221406.contigs.RAST.CDS.1065 or ERR2221406.contigs.RAST.CDS.1810) and unknown genes and (ERR2221406.contigs.RAST.CDS.1064 or ERR2221406.contigs.RAST.CDS.1807) and unknown gene. MetaNetX MNXR29076.
- ATP [cytoplasm] + Water [cytoplasm] + Pyridoxal [extracellular] => ADP [cytoplasm] + proton [cytoplasm] + hydrogenphosphate [cytoplasm] + Pyridoxal [cytoplasm]. Pyridoxal transport via ECF transporter, no gene assigned.
- proton [extracellular] + Riboflavin [extracellular] <=> proton [cytoplasm] + Riboflavin [cytoplasm]. riboflavin transport in via proton symport reversible, encoded by ERR2221406.contigs.RAST.CDS.1602. MetaNetX MNXR4624.
- Phosphoenolpyruvate [cytoplasm] + Salicin [extracellular] => Pyruvate [cytoplasm] + Salicin 6-phosphate [cytoplasm]. salicin transport via PEP:Pyr PTS, encoded by (ERR2221406.contigs.RAST.CDS.1375 or ERR2221406.contigs.RAST.CDS.310 or ERR2221406.contigs.RAST.CDS.1396 or ERR2221406.contigs.RAST.CDS.393) and unknown gene and (ERR2221406.contigs.RAST.CDS.310 or ERR2221406.contigs.RAST.CDS.1375 or ERR2221406.contigs.RAST.CDS.1396 or ERR2221406.contigs.RAST.CDS.393) and ERR2221406.contigs.RAST.CDS.205 and (ERR2221406.contigs.RAST.CDS.1375 or ERR2221406.contigs.RAST.CDS.310 or ERR2221406.contigs.RAST.CDS.393 or ERR2221406.contigs.RAST.CDS.1396). MetaNetX MNXR55898.
- Phosphoenolpyruvate [cytoplasm] + D-glucitol [extracellular] => Pyruvate [cytoplasm] + D-Sorbitol 6-phosphate [cytoplasm]. D sorbitol transport via PEPPyr PTS, encoded by ERR2221406.contigs.RAST.CDS.205 and unknown genes and ERR2221406.contigs.RAST.CDS.217 and unknown gene. MetaNetX MNXR4785.
- proton [extracellular] + L-serine [extracellular] <=> proton [cytoplasm] + L-serine [cytoplasm]. L-serine reversible transport via proton symport, encoded by ERR2221406.contigs.RAST.CDS.797 or ERR2221406.contigs.RAST.CDS.259. MetaNetX MNXR104352.
- proton [extracellular] + sulfate [extracellular] <=> proton [cytoplasm] + sulfate [cytoplasm]. sulfate transport in via proton symport, no gene assigned. MetaNetX MNXR4870.
- ATP [cytoplasm] + Water [cytoplasm] + Spermidine [extracellular] => ADP [cytoplasm] + proton [cytoplasm] + hydrogenphosphate [cytoplasm] + Spermidine [cytoplasm]. spermidine transport via ABC system (EC 3.6.3.31), encoded by unknown gene and (ERR2221406.contigs.RAST.CDS.1807 or ERR2221406.contigs.RAST.CDS.1064) and unknown gene and (ERR2221406.contigs.RAST.CDS.1809 or ERR2221406.contigs.RAST.CDS.1067) and (ERR2221406.contigs.RAST.CDS.1065 or ERR2221406.contigs.RAST.CDS.1810) and (ERR2221406.contigs.RAST.CDS.1066 or ERR2221406.contigs.RAST.CDS.1808) and unknown gene. MetaNetX MNXR29075.
- proton [extracellular] + Succinate [extracellular] <=> proton [cytoplasm] + Succinate [cytoplasm]. succinate transport via proton symport, no gene assigned. MetaNetX MNXR4949.
- Phosphoenolpyruvate [cytoplasm] + Sucrose [extracellular] => Pyruvate [cytoplasm] + Sucrose 6-phosphate [cytoplasm]. sucrose transport via PEP:Pyr PTS (EC 2.7.1.69), encoded by unknown gene and (ERR2221406.contigs.RAST.CDS.688 or ERR2221406.contigs.RAST.CDS.417 or ERR2221406.contigs.RAST.CDS.1057) and ERR2221406.contigs.RAST.CDS.205 and (ERR2221406.contigs.RAST.CDS.1057 or ERR2221406.contigs.RAST.CDS.417 or ERR2221406.contigs.RAST.CDS.688). MetaNetX MNXR4963.
- ATP [cytoplasm] + Water [cytoplasm] + Thiamin [extracellular] => ADP [cytoplasm] + proton [cytoplasm] + hydrogenphosphate [cytoplasm] + Thiamin [cytoplasm]. thiamine transport via ABC system, encoded by ERR2221406.contigs.RAST.CDS.830 and ERR2221406.contigs.RAST.CDS.831 and unknown gene. MetaNetX MNXR5051.
- proton [extracellular] + L-threonine [extracellular] <=> proton [cytoplasm] + L-threonine [cytoplasm]. L-threonine reversible transport via proton symport, no gene assigned. MetaNetX MNXR5067.
- Phosphoenolpyruvate [cytoplasm] + Trehalose [extracellular] => Pyruvate [cytoplasm] + alpha,alpha-Trehalose 6-phosphate [cytoplasm]. trehalose transport via PEP:Pyr PTS (EC 2.7.1.69), encoded by ERR2221406.contigs.RAST.CDS.1100 and unknown gene and ERR2221406.contigs.RAST.CDS.1100 and ERR2221406.contigs.RAST.CDS.205. MetaNetX MNXR5126.
- proton [extracellular] + L-tryptophan [extracellular] <=> proton [cytoplasm] + L-tryptophan [cytoplasm]. L-tryptophan reversible transport via proton symport, no gene assigned. MetaNetX MNXR5145.
- proton [extracellular] + L-tyrosine [extracellular] <=> proton [cytoplasm] + L-tyrosine [cytoplasm]. L-tyrosine reversible transport via proton symport, no gene assigned. MetaNetX MNXR5180.
- proton [extracellular] + uracil [extracellular] => proton [cytoplasm] + uracil [cytoplasm]. uracil transport in via proton symport, encoded by ERR2221406.contigs.RAST.CDS.1038.
- Urea [extracellular] <=> Urea [cytoplasm]. Urea Transport via Facilitate Diffusion, no gene assigned. MetaNetX MNXR105156.
- proton [extracellular] + L-valine [extracellular] <=> proton [cytoplasm] + L-valine [cytoplasm]. L-valine reversible transport via proton symport, encoded by ERR2221406.contigs.RAST.CDS.1526 or ERR2221406.contigs.RAST.CDS.1539 or ERR2221406.contigs.RAST.CDS.850. MetaNetX MNXR5323.
- proton [extracellular] + Xanthine [extracellular] <=> proton [cytoplasm] + Xanthine [cytoplasm]. xanthine transport in via proton symport, encoded by ERR2221406.contigs.RAST.CDS.524. MetaNetX MNXR5350.
- Chloride [extracellular] <=> Chloride [cytoplasm]. Major Facilitator(MFS) TCDB:2.A.1.14.6, no gene assigned. MetaNetX MNXR1218.
- ATP [cytoplasm] + Cu2+ [extracellular] + Water [cytoplasm] => ADP [cytoplasm] + Cu2+ [cytoplasm] + proton [cytoplasm] + hydrogenphosphate [cytoplasm]. Copper transport via ABC system (EC 3.6.3.4), encoded by ERR2221406.contigs.RAST.CDS.1501 or ERR2221406.contigs.RAST.CDS.983 or ERR2221406.contigs.RAST.CDS.921. MetaNetX MNXR19990.
- ATP [cytoplasm] + Cu2+ [cytoplasm] + Water [cytoplasm] => ADP [cytoplasm] + Cu2+ [extracellular] + proton [cytoplasm] + hydrogenphosphate [cytoplasm]. Copper export via ATPase (EC 3.6.3, 3.6.3.4), encoded by ERR2221406.contigs.RAST.CDS.1501 or ERR2221406.contigs.RAST.CDS.983 or ERR2221406.contigs.RAST.CDS.921. MetaNetX MNXR19990.
- ATP [cytoplasm] + Water [cytoplasm] + magnesium [extracellular] => ADP [cytoplasm] + proton [cytoplasm] + magnesium [cytoplasm] + hydrogenphosphate [cytoplasm]. magnesium transport via ABC system (EC 3.6.3.2), no gene assigned. MetaNetX MNXR3513.
- magnesium [cytoplasm] <=> magnesium [extracellular]. magnesium transport in/out via permease (no H+), encoded by ERR2221406.contigs.RAST.CDS.868 or ERR2221406.contigs.RAST.CDS.887. MetaNetX MNXR3516.
- ATP [cytoplasm] + Water [cytoplasm] + D-ribose [cytoplasm] => ADP [cytoplasm] + proton [cytoplasm] + hydrogenphosphate [cytoplasm] + D-ribose [extracellular]. D-ribose transport out via ABC system, encoded by unknown gene and ERR2221406.contigs.RAST.CDS.1431 and unknown genes. MetaNetX MNXR69860.
- ATP [cytoplasm] + Water [cytoplasm] + D-ribose [extracellular] => ADP [cytoplasm] + proton [cytoplasm] + hydrogenphosphate [cytoplasm] + D-ribose [cytoplasm]. D-ribose transport via ABC system (EC 3.6.3.17), encoded by unknown genes and ERR2221406.contigs.RAST.CDS.1431 and unknown gene) or ERR2221406.contigs.RAST.CDS.1432. MetaNetX MNXR69860.

Subsystem: Transport, extracellular